EMBL GEMs Leifsonia aquatica ATCC 14665: genome-scale metabolic model of Leifsonia aquatica ATCC 14665
Built automatically with CarveMe from the RefSeq genome (Machado et al. 2018, PMID 30192979).

The model has 1507 reactions, 1109 metabolites and 759 genes. Metabolites by compartment: cytosol 777, periplasm 169, extracellular space 163.
The model file names no subsystems; reactions are grouped by the subsystem or pathway that their identifiers have in BiGG, VMH, KEGG or MetaCyc, so a group may be only a fragment of its pathway.

Subsystems (reactions, genes):
- Exchange and demand reactions: 160, 0
- Cell Envelope Biosynthesis: 110, 42
- Transport, Inner Membrane: 109, 72
- Glycerophospholipid metabolism: 104, 14
- Cofactor and Prosthetic Group Biosynthesis: 101, 85
- Nucleotide Salvage Pathway: 93, 54
- Alternate Carbon Metabolism: 91, 94
- Transport: 83, 79
- Transport, Outer Membrane Porin: 61, 1
- Membrane Lipid Metabolism: 47, 14
- Transport, extracellular: 35, 25
- Inorganic Ion Transport and Metabolism: 30, 21
- Arginine and proline metabolism: 28, 29
- Purine and Pyrimidine Biosynthesis: 21, 23
- Glycolysis / Gluconeogenesis: 20, 27
- Tyrosine, Tryptophan, and Phenylalanine Metabolism: 20, 16
- Valine, leucine, and isoleucine metabolism: 17, 13
- Methionine Metabolism: 16, 15
- Reactions with no subsystem: 15, 6
- Histidine metabolism: 14, 16
- Lipopolysaccharide Biosynthesis / Recycling: 14, 2
- Folate Metabolism: 14, 12
- Threonine and Lysine Metabolism: 13, 20
- Oxidative Phosphorylation: 13, 19
- Citric Acid Cycle: 12, 15
- Glycine and Serine Metabolism: 11, 14
- Carbohydrates and related molecules: 10, 6
- Pentose phosphate pathway: 10, 12
- Pyruvate metabolism: 9, 7
- Cysteine Metabolism: 9, 10
- Membrane Metabolism: 9, 1
- Transport, Outer Membrane: 8, 1
- 4 hydroxyphenylacetate catabolism: 7, 7
- Aromatic Compound degradation: 7, 2
- Amino acids and related molecules: 7, 5
- Aromatic Compounds Degradation, B Ketoadipate pathway: 5, 3
- Amino Acid Metabolism: 5, 4
- Alanine and Aspartate Metabolism: 5, 6
- Nitrogen metabolism: 5, 3
- Lysine metabolism: 5, 5
- Central Metabolism: 5, 7
- Glutamate metabolism: 5, 6
- Anaplerotic Reactions: 5, 6
- PHAs Metabolism: 4, 1
- Polyprenyl Metabolism: 4, 1
- Fatty Acid Metabolism: 4, 3
- Fatty acid synthesis: 4, 2
- Galactose metabolism: 4, 2
- Xylan Metabolism: 4, 2
- Glycine, serine, alanine, and threonine metabolism: 4, 3
- Glycolysis: 3, 2
- Tyrosine metabolism: 3, 2
- Lipids: 3, 3
- Fatty Acid Degradation: 3, 5
- Nucleotide Metabolism: 3, 3
- Murein Recycling: 3, 0
- Glycerolipid metabolism: 3, 6
- Purine metabolism: 3, 2
- Methylglyoxal Metabolism: 3, 7
- Glycine, serine and threonine metabolism: 3, 2
- Pyrimidine metabolism: 3, 2
- Fatty acid activation: 3, 3
- Fructose and mannose metabolism: 3, 3
- Phosphate and sulfur: 3, 1
- Murein Biosynthesis: 3, 4
- Aromatic Acid Breakdown: 2, 3
- Propanoate metabolism: 2, 4
- Sulfur metabolism: 2, 2
- Alternate Carbon and Nitrogen source, Amines and Polyamines Metabolism: 2, 1
- Starch and sucrose metabolism: 2, 4
- Butanoate metabolism: 2, 2
- Aromatic Compounds Degradation, Toluene Pathway: 2, 2
- Folate biosynthesis: 2, 2
- Riboflavin metabolism: 2, 2
- Glucan Metabolism: 2, 2
- Glyoxylate and dicarboxylate metabolism: 2, 2
- Glyoxylate Metabolism: 2, 2
- Sugar Metabolism: 2, 1
- Biomass and maintenance functions: 2, 4
- TCA cycle: 2, 4
- Gluconeogenesis: 2, 3
- Respiration: 2, 2
- Benzoate degradation: 1, 1
- Urea cycle and metabolism of amino groups: 1, 1
- Aminosugars metabolism: 1, 1
- Vitamins & Cofactor Biosynthesis: 1, 1
- Pyruvate Met: 1, 1
- Nucleotides: 1, 1
- IMP Biosynthesis: 1, 3
- Redox Metabolism: 1, 3
- Ubiquinone Biosynthesis: 1, 1
- Starch metabolism: 1, 1
- Other Amino Acid Metabolism: 1, 1
- UTP/CTP de novo Synthesis: 1, 1
- Membrane bioenergetics: 1, 0
- One carbon pool by folate: 1, 2
- DGLU transport: 1, 0
- Glycogen Metabolism: 1, 1
- Glutathione metabolism: 1, 1
- Fatty acid elongation: 1, 2
- Laminarine Metabolism: 1, 2
- Vitamins and Cofactor Biosynthesis: 1, 1
- Other: 1, 0
- Photorespiration/Glyoxylate Degredation: 1, 1
- Raffinose Metabolism: 1, 1
- Alternate Carbon source: 1, 0
- Secondary transporters: 1, 0
- Cofactor Metabolism: 1, 0
- Oxidoreduction of electron transfer metabolites: 1, 1
- Lipopolysaccharide biosynthesis: 1, 1
- Cofactor and Prosthetic Group Metabolism: 1, 4
- Thiamine metabolism: 1, 0
- Tryptophan metabolism: 1, 2
- Aminosugar metabolism: 1, 1

Biomass reaction Biomass reaction: 0.000215957 10-Formyltetrahydrofolate + 0.497466 L-Alanine + 0.000215957 S-Adenosyl-L-methionine + 0.286451 L-Arginine + 0.233442 L-Asparagine + 0.233442 L-Aspartate + 52.4155 ATP + 0.00504062 Calcium + 0.00504062 Chloride + 0.000557809 Coenzyme A + 9.68419e-05 Co2+ + 0.129292 CTP + 0.000686609 Cu2+ + 0.0886878 L-Cysteine + 0.0253397 DATP + 0.0261638 DCTP + 0.0261638 DGTP + 0.0253397 DTTP + 0.000215957 Flavin adenine dinucleotide oxidized + 0.00650293 Fe2+ + 0.00756142 Fe3+ + 0.254849 L-Glutamine + 0.254849 L-Glutamate + 0.59329 Glycine + 0.208303 GTP + 47.0666 H2O + 0.0917461 L-Histidine + 0.281354 L-Isoleucine + 0.189029 Potassium + 0.436303 L-Leucine + 0.332324 L-Lysine + 0.148832 L-Methionine + 0.00840103 Magnesium + 0.000215957 5,10-Methylenetetrahydrofolate + 0.000669178 Mn2+ + 9.68419e-05 Menaquinol 8 + 0.00177318 Nicotinamide adenine dinucleotide + 0.000432883 Nicotinamide adenine dinucleotide phosphate + 0.179414 L-Phenylalanine + 0.214074 L-Proline + 0.000215957 Pyridoxal 5'-phosphate + 0.000215957 Riboflavin + 0.208977 L-Serine + 0.004201 Sulfate + 0.000215957 5,6,7,8-Tetrahydrofolate + 0.000215957 Thiamine diphosphate + 0.245675 L-Threonine + 0.0550478 L-Tryptophan + 0.133541 L-Tyrosine + 0.0968419 Undecaprenyl-diphospho-N-acetylmuramoyl-(N-acetylglucosamine)-L-ala-D-glu-meso-2,6-diaminopimeloyl-D-ala-D-ala + 0.139553 UTP + 0.409798 L-Valine + 0.000330231 Zinc => 52.2462 ADP + 52.2462 H+ + 52.242 Phosphate + 0.749462 Diphosphate